One subsystem of EMBL GEMs Aeromonas molluscorum 848, a genome-scale metabolic model of Aeromonas molluscorum 848: 51 reactions and 32 genes.
The model file names no subsystems; reactions are grouped by the subsystem or pathway that their identifiers have in BiGG, VMH, KEGG or MetaCyc, so a group may be only a fragment of its pathway.

reaction | equation | compartment | EC | gene rule | PMID
KDO(2)-lipid IV A transport via ABC system (periplasm to extracellular) | ATP [cytosol] + H2O [cytosol] + KDO(2)-lipid IV(A) [periplasm] → ADP [cytosol] + H+ [cytosol] + Phosphate [cytosol] + KDO(2)-lipid IV(A) [extracellular space] | several | - | WP_005891029.1 and WP_005891032.1 and WP_005906553.1 and WP_005906554.1 and WP_040318793.1 | -
3-deoxy -D-manno-octulosonic -acid 8-phosphate synthase | D-Arabinose 5-phosphate + H2O + Phosphoenolpyruvate → 3-Deoxy-D-manno-octulosonate 8-phosphate + Phosphate | cytosol | 2.5.1.55 | WP_005911759.1 | -
3-deoxy-manno-octulosonate-8-phosphatase | H2O + 3-Deoxy-D-manno-octulosonate 8-phosphate → 3-Deoxy-D-manno-2-octulosonate + Phosphate | cytosol | 3.1.3.45 | WP_005891023.1 | -
3-deoxy-manno-octulosonate cytidylyltransferase | CTP + 3-Deoxy-D-manno-2-octulosonate → CMP-3-deoxy-D-manno-octulosonate + Diphosphate | cytosol | 2.7.7.38 | WP_005903142.1 or WP_005904668.1 | -
3-deoxy-D-manno-octulosonic acid transferase | CMP-3-deoxy-D-manno-octulosonate + 2,3,2'3'-Tetrakis(beta-hydroxymyristoyl)-D-glucosaminyl-1,6-beta-D-glucosamine 1,4'-bisphosphate → CMP + H+ + KDO-lipid IV(A) | cytosol | 2.4.99.12 | - | -
3-deoxy-D-manno-octulosonic acid transferase | CMP-3-deoxy-D-manno-octulosonate + KDO-lipid IV(A) → CMP + H+ + KDO(2)-lipid IV(A) | cytosol | 2.4.99.13 | - | -
Endotoxin Synthesis (lauroyl transferase) | Dodecanoyl-ACP (n-C12:0ACP) + KDO(2)-lipid IV(A) → Acyl carrier protein + KDO(2)-lipid IV(A) with laurate | cytosol | 2.3.1.241 | WP_005894258.1 | -
UDP-N-acetylglucosamine acyltransferase | (R)-3-Hydroxytetradecanoyl-[acyl-carrier protein] + UDP-N-acetyl-D-glucosamine ⇌ Acyl carrier protein + UDP-3-O-(3-hydroxytetradecanoyl)-N-acetylglucosamine | cytosol | 2.3.1.129 | WP_005892077.1 | -
UDP-3-O-acetylglucosamine deacetylase | H2O + UDP-3-O-(3-hydroxytetradecanoyl)-N-acetylglucosamine → Acetate + UDP-3-O-(3-hydroxytetradecanoyl)-D-glucosamine | cytosol | 3.5.1.108 | WP_005891148.1 | -
UDP-3-O-(3-hydroxymyristoyl)glucosamine acyltransferase | (R)-3-Hydroxytetradecanoyl-[acyl-carrier protein] + UDP-3-O-(3-hydroxytetradecanoyl)-D-glucosamine → Acyl carrier protein + H+ + UDP-2,3-bis(3-hydroxytetradecanoyl)glucosamine | cytosol | 2.3.1.191 | WP_040318822.1 | -
Lipid A disaccaride synthase | 2,3-Bis(3-hydroxytetradecanoyl)-beta-D-glucosaminyl 1-phosphate + UDP-2,3-bis(3-hydroxytetradecanoyl)glucosamine → H+ + Lipid A Disaccharide + UDP | cytosol | 2.4.1.182 | WP_005892079.1 | -
Tetraacyldisaccharide 4'kinase | ATP + Lipid A Disaccharide → ADP + H+ + 2,3,2'3'-Tetrakis(beta-hydroxymyristoyl)-D-glucosaminyl-1,6-beta-D-glucosamine 1,4'-bisphosphate | cytosol | 2.7.1.130 | WP_005904663.1 | -
UDP-sugar hydrolase | H2O + UDP-2,3-bis(3-hydroxytetradecanoyl)glucosamine → 2 H+ + 2,3-Bis(3-hydroxytetradecanoyl)-beta-D-glucosaminyl 1-phosphate + UMP | cytosol | 3.6.1.54 | WP_005895168.1 or WP_005896679.1 | -
Endotoxin Synthesis (myristoyl transferase) | KDO(2)-lipid IV(A) with laurate + Myristoyl-ACP (n-C14:0ACP) → Acyl carrier protein + KDO(2)-lipid (A) | cytosol | 2.3.1.243 | WP_005907699.1 | -
Heptosyltransferase I (LPS core synthesis) | ADP-L-glycero-D-manno-heptose + KDO(2)-lipid (A) → ADP + H+ + Heptosyl-kdo2-lipidA | cytosol | 2.4 | - | -
Heptosyltransferase II (LPS core synthesis) | ADP-L-glycero-D-manno-heptose + Heptosyl-kdo2-lipidA → ADP + H+ + Heptosyl-heptosyl-kdo2-lipidA | cytosol | 2 | WP_005894029.1 or WP_051106617.1 | -
Glucosyltransferase (LPS core synthesis) (glucosyl-(1->4Hep1)-heptosyl-(1->3)-heptosyl-(1->5)-kdo2-lipidA) | Heptosyl-heptosyl-kdo2-lipidA + UDPglucose → H+ + UDP + Glucosyl-heptosyl-heptosyl-kdo2-lipidA | cytosol | - | WP_051106563.1 | -
Heptosyltransferase (LPS core synthesis) (heptosyl-(1->3Hep2)-glucosyl-(1->4Hep1)-heptosyl-(1->3)-heptosyl-(1->5)-kdo2-lipidA) | ADP-L-glycero-D-manno-heptose + Glucosyl-heptosyl-heptosyl-kdo2-lipidA → ADP + H+ + Heptosyl-glucosyl-heptosyl-heptosyl-kdo2-lipidA | cytosol | - | - | -
Geobacter metallireucens modelified lipid A transport via ABC system (periplasm) | ATP [cytosol] + H2O [cytosol] + Heptosyl-glucosyl-heptosyl-heptosyl-kdo2-lipidA [cytosol] → ADP [cytosol] + H+ [cytosol] + Phosphate [cytosol] + Heptosyl-glucosyl-heptosyl-heptosyl-kdo2-lipidA [periplasm] | several | - | WP_005895937.1 | -
4-amino-4-deoxy-L-arabinotransferase (LPS lipid A modification, periplasmic face of membrane)) | Undecaprenyl phosphate-4-amino-4-deoxy-L-arabinose + Heptosyl-glucosyl-heptosyl-heptosyl-kdo2-lipidA → Undecaprenyl phosphate + 4-Amino-4-deoxy-L-arabinose modified core oligosaccharide lipid A (G. metallireducens, variant 1) | periplasm | - | WP_005892120.1 | -
G. metallireducens core lipid A transport via ABC system (periplasm to extracellular) | ATP [cytosol] + H2O [cytosol] + 4-Amino-4-deoxy-L-arabinose modified core oligosaccharide lipid A (G. metallireducens, variant 1) [periplasm] → ADP [cytosol] + H+ [cytosol] + Phosphate [cytosol] + 4-Amino-4-deoxy-L-arabinose modified core oligosaccharide lipid A (G. metallireducens, variant 1) [extracellular space] | several | - | - | -
Undecaprenyl phosphate transport (cytoplasm to periplasm) | Undecaprenyl phosphate [periplasm] → Undecaprenyl phosphate [cytosol] | several | - | - | -
LPS heptose kinase I (LPS core synthesis) | ATP + Heptosyl-heptosyl-kdo2-lipidA → ADP + H+ + Phospho-heptosyl-heptosyl-kdo2-lipidA | cytosol | - | - | -
Heptosyltransferase III (LPS core synthesis) | ADP-L-glycero-D-manno-heptose + Phospho-heptosyl-heptosyl-kdo2-lipidA → ADP + H+ + Heptosyl-phospho-heptosyl-heptosyl-kdo2-lipidA | cytosol | - | - | -
LPS heptose kinase II (LPS core synthesis) | ATP + Heptosyl-phospho-heptosyl-heptosyl-kdo2-lipidA → ADP + H+ + Phospho-heptosyl-phospho-heptosyl-heptosyl-kdo2-lipidA | cytosol | - | - | -
3-deoxy-D-manno-octulosonic acid transferase III (LPS core biosynthesis) | CMP-3-deoxy-D-manno-octulosonate + Phospho-heptosyl-phospho-heptosyl-heptosyl-kdo2-lipidA → CMP + H+ + Kdo-phospho-heptosyl-phospho-heptosyl-heptosyl-kdo2-lipidA | cytosol | - | - | -
Rhamnosyltransferase I (LPS core biosynthesis) | DTDP-L-rhamnose + Kdo-phospho-heptosyl-phospho-heptosyl-heptosyl-kdo2-lipidA → DTDP + H+ + Inner core oligosaccharide lipid A (E coli) | cytosol | - | - | -
Glucosyltransferase I (LPS core synthesis) | Inner core oligosaccharide lipid A (E coli) + UDPglucose → Glucosyl-inner core oligosaccharide lipid A + H+ + UDP | cytosol | - | - | -
Galactosyltransferase I (LPS core synthesis) | Glucosyl-inner core oligosaccharide lipid A + UDPglucose → Galactosyl-glucosyl-inner core oligosaccharide lipid A + H+ + UDP | cytosol | - | WP_005894021.1 | -
Glucosyltransferase II (LPS core synthesis) | Galactosyl-glucosyl-inner core oligosaccharide lipid A + UDPglucose → Glucosyl-galactosyl-glucosyl-inner core oligosaccharide lipid A + H+ + UDP | cytosol | - | - | -
Glucosyltransferase III (LPS core synthesis) | Glucosyl-galactosyl-glucosyl-inner core oligosaccharide lipid A + UDPglucose → Glucosyl-glucosyl-galactosyl-glucosyl-inner core oligosaccharide lipid A + H+ + UDP | cytosol | - | WP_005902315.1 | -
Heptosyltransferase IV (LPS core synthesis) | ADP-L-glycero-D-manno-heptose + Glucosyl-glucosyl-galactosyl-glucosyl-inner core oligosaccharide lipid A → ADP + Core oligosaccharide lipid A + H+ | cytosol | 2.4.1.56 | - | -
Core oligosaccharide lipid A transport via ABC system (periplasm) | ATP [cytosol] + Core oligosaccharide lipid A [cytosol] + H2O [cytosol] → ADP [cytosol] + H+ [cytosol] + Phosphate [cytosol] + Core oligosaccharide lipid A [periplasm] | several | - | WP_005898120.1 | -
Core oligosaccharide lipid A transport via ABC system (periplasm to extracellular) | ATP [cytosol] + H2O [cytosol] + Core oligosaccharide lipid A [periplasm] → ADP [cytosol] + H+ [cytosol] + Phosphate [cytosol] + Core oligosaccharide lipid A [extracellular space] | several | - | WP_005891029.1 and WP_005891032.1 and WP_005906553.1 and WP_005906554.1 and WP_040318793.1 | -
Lipid A transport via ABC system (periplasm) | ATP [cytosol] + H2O [cytosol] + KDO(2)-lipid (A) [cytosol] → ADP [cytosol] + H+ [cytosol] + Phosphate [cytosol] + KDO(2)-lipid (A) [periplasm] | several | - | WP_005895937.1 or WP_005898120.1 | -
Lipid A transport via ABC system (periplasm to extracellular) | ATP [cytosol] + H2O [cytosol] + KDO(2)-lipid (A) [periplasm] → ADP [cytosol] + H+ [cytosol] + Phosphate [cytosol] + KDO(2)-lipid (A) [extracellular space] | several | - | WP_005891029.1 and WP_005891032.1 and WP_005906553.1 and WP_005906554.1 and WP_040318793.1 | -
Phosphoethanolamine transferase (c-C16:1) | KDO(2)-lipid (A) + Phosphatidylethanolamine (dihexadec-9enoyl, n-C16:1) → 1,2-Diacyl-sn-glycerol (dihexadec-9-enoyl, n-C16:1) + Phosphoethanolamine KDO(2)-lipid (A) | periplasm | - | WP_005895161.1 | -
Phosphoethanolamine lipid A transport via ABC system (periplasm to extracellular) | ATP [cytosol] + H2O [cytosol] + Phosphoethanolamine KDO(2)-lipid (A) [periplasm] → ADP [cytosol] + H+ [cytosol] + Phosphate [cytosol] + Phosphoethanolamine KDO(2)-lipid (A) [extracellular space] | several | - | WP_005891029.1 and WP_005891032.1 and WP_005906553.1 and WP_005906554.1 and WP_040318793.1 | -
Phosphoethanolamine transferase (c-C16:1) | KDO(2)-lipid (A) + Phosphatidylethanolamine (dioctadec-11-enoyl, n-C18:1) → 1,2-Diacyl-sn-glycerol (dioctadec-11-enoyl, n-C18:1) + Phosphoethanolamine KDO(2)-lipid (A) | periplasm | - | WP_005895161.1 | -
Endotoxin Synthesis (palmitoleoyl ACP) | Cis-hexadec-9-enoyl-[acyl-carrier protein] (n-C16:1) + KDO(2)-lipid IV(A) → Acyl carrier protein + KDO(2)-lipid IV(A) with palmitoleoyl | cytosol | - | - | -
Endotoxin Synthesis (myristoyl transferase) | KDO(2)-lipid IV(A) with palmitoleoyl + Myristoyl-ACP (n-C14:0ACP) → Acyl carrier protein + Cold adapted KDO(2)-lipid (A) | cytosol | - | WP_005907699.1 | -
Lipid (cold) A transport via ABC system (periplasm) | ATP [cytosol] + H2O [cytosol] + Cold adapted KDO(2)-lipid (A) [cytosol] → ADP [cytosol] + H+ [cytosol] + Phosphate [cytosol] + Cold adapted KDO(2)-lipid (A) [periplasm] | several | - | WP_005898120.1 | -
Cold lipid A transport via ABC system (periplasm to extracellular) | ATP [cytosol] + H2O [cytosol] + Cold adapted KDO(2)-lipid (A) [periplasm] → ADP [cytosol] + H+ [cytosol] + Phosphate [cytosol] + Cold adapted KDO(2)-lipid (A) [extracellular space] | several | - | WP_005891029.1 and WP_005891032.1 and WP_005906553.1 and WP_005906554.1 and WP_040318793.1 | -
Sedoheptulose 7-phosphate isomerase | Sedoheptulose 7-phosphate → D-Glycero-D-manno-heptose 7-phosphate | cytosol | 5.3.1.28 | WP_005891102.1 or WP_005893852.1 | -
D-glycero-D-manno-heptose 7-phosphate kinase | ATP + D-Glycero-D-manno-heptose 7-phosphate → ADP + D-Glycero-D-manno-heptose 1,7-bisphosphate + H+ | cytosol | - | WP_005894257.1 | -
D-glycero-D-manno-heptose 1,7-bisphosphate phosphatase | D-Glycero-D-manno-heptose 1,7-bisphosphate + H2O → D-Glycero-D-manno-heptose 1-phosphate + Phosphate | cytosol | - | - | -
D-glycero-D-manno-hepose 1-phosphate adenyltransferase | ATP + D-Glycero-D-manno-heptose 1-phosphate + H+ → ADP-D-glycero-D-manno-heptose + Diphosphate | cytosol | 2.7.7.70 | WP_005894257.1 | -
ADP-D-glycero-D-manno-heptose epimerase | ADP-D-glycero-D-manno-heptose → ADP-L-glycero-D-manno-heptose | cytosol | 5.1.3.20 | WP_005892467.1 or WP_005900567.1 | -
UDP-glucuronate C-4'' decarboxylase | NAD+ + UDP-D-glucuronate → CO2 + NADH + UDP-4-keto-pyranose | cytosol | 1.1.1.305 | - | -
UDP-4''-ketopentose:UDP-4-amino-4-deoxy-L-arabinose aminotransferase | L-Glutamate + UDP-4-keto-pyranose ⇌ 2-Oxoglutarate + Uridine 5''-diphospho-{beta}-4-deoxy-4-amino-L-arabinose | cytosol | 2.6.1.87 | - | -
Transport (cytoplasm to periplasm) | Undecaprenyl phosphate-4-amino-4-deoxy-L-arabinose [cytosol] → Undecaprenyl phosphate-4-amino-4-deoxy-L-arabinose [periplasm] | several | - | - | -

Genes: WP_005892467.1, WP_005900567.1, WP_005891029.1, WP_005891032.1, WP_005906553.1, WP_005906554.1, WP_040318793.1, WP_005898120.1, WP_005894258.1, WP_005907699.1, WP_005894021.1, WP_005902315.1, WP_051106563.1, WP_005895937.1, WP_005894257.1, WP_005894029.1, WP_051106617.1, WP_005903142.1, WP_005904668.1, WP_005891023.1, WP_005911759.1, WP_005892120.1, WP_005892079.1, WP_005895161.1, WP_005891102.1, WP_005893852.1, WP_005904663.1, WP_040318822.1, WP_005892077.1, WP_005891148.1, WP_005895168.1, WP_005896679.1

Subsystem: Lipopolysaccharide Biosynthesis / Recycling